MapMan bin: misc > misc2;amino acid metabolism > degradation
Species: Chlamydomonas reinhardtii
Database: MapMan bin assignment (MapMan 3, JGI v5.5)
Parent bin: misc > misc2;amino acid metabolism
Child terms with annotated genes: misc > misc2;amino acid metabolism > degradation > serine-glycine-cysteine group (1)

misc > misc2;amino acid metabolism > degradation > serine-glycine-cysteine group (1):
CHLRE_01g019100v5
